16S rRNA modification in Cuniculiplasma divulgatum PM4 JCM 30641

Genome GCF_900090055.1 (Thermoplasmatota); 5 of 16 orthologous groups present.

- RsmA, 16S rRNA A1518 and A1519 N6-dimethyltransferase RsmA/KsgA/DIM1 (COG0030; EC 2.1.1.182): CPM_RS01615 (WP_021789163.1, 239 aa)
  adenosine(1518)/adenosine(1519) in 16S rRNA + 4 S-adenosyl-L-methionine = N(6)-dimethyladenosine(1518)/N(6)-dimethyladenosine(1519) in 16S rRNA + 4 S-adenosyl-L-homocysteine + 4 H(+)
- Nop10, rRNA maturation protein Nop10 (COG2260): CPM_RS07315 (WP_241810748.1, 45 aa)
- Tsr3, rRNA processing protein Tsr3, pseudoU aminocarboxypropyltransferase (COG2042; EC 2.5.1.-): CPM_RS00045 (WP_171970397.1, 176 aa)
- GAR1, rRNA processing protein Gar1 (COG3277): CPM_RS04150 (WP_021788674.1, 71 aa)
- RlmE, 16S rRNA U1369 methylase RlmE/FtsJ (COG0293): CPM_RS01890 (WP_021789108.1, 195 aa)
Not found in this genome: RsmB (COG0144), RsmC (COG2813), RsmD (COG0742), RsmE (COG1385), RsmG (COG0357), RmsH (COG0275), RsmI (COG0313), RimM (COG0806), RsuA (COG1187), IMP4 (COG2136), YbeY (COG0319)
